A KEGG organism pathway
Organism: Streptococcus vestibularis (Prokaryotes > Bacteria > Bacilli > Streptococcus)
Derived from the reference map by orthology, which does not show that the pathway is active here.

## Reaction sequence 1 (genes listed for only part of it)
Step 1: beta-D-Glucose 6-phosphate => D-Glucono-1,5-lactone 6-phosphate. Reaction R02736 or R10907. No gene is listed for this step.
Step 2: D-Glucono-1,5-lactone 6-phosphate => 6-Phospho-D-gluconate. Reaction R02035. No gene is listed for this step.
Step 3: 6-Phospho-D-gluconate => D-Ribulose 5-phosphate. Reaction R01528 or R10221. No gene is listed for this step.
Step 4: D-Ribulose 5-phosphate <=> D-Xylulose 5-phosphate (R01529, EC 5.1.3.1). Catalysed by ribulose-phosphate 3-epimerase: rpe (NCTC12167_01729).
Step 5: From the product of step 3: D-Ribulose 5-phosphate <=> D-Ribose 5-phosphate. D-Ribose 5-phosphate <=> D-Ribulose 5-phosphate (R01056, EC 5.3.1.6). Catalysed by ribose 5-phosphate isomerase A: rpiA (NCTC12167_01042).
Step 6: D-Ribose 5-phosphate + D-Xylulose 5-phosphate <=> Sedoheptulose 7-phosphate + D-Glyceraldehyde 3-phosphate. Sedoheptulose 7-phosphate + D-Glyceraldehyde 3-phosphate <=> D-Ribose 5-phosphate + D-Xylulose 5-phosphate (R01641, EC 2.2.1.1). Catalysed by transketolase: tkt (NCTC12167_00337).
Step 7: Sedoheptulose 7-phosphate + D-Glyceraldehyde 3-phosphate <=> D-Erythrose 4-phosphate + D-Fructose 6-phosphate. Reaction R08575. No gene is listed for this step.
Step 8: D-Erythrose 4-phosphate + D-Xylulose 5-phosphate <=> D-Fructose 6-phosphate + D-Glyceraldehyde 3-phosphate. D-Fructose 6-phosphate + D-Glyceraldehyde 3-phosphate <=> D-Erythrose 4-phosphate + D-Xylulose 5-phosphate (R01067, EC 2.2.1.1). Catalysed by transketolase: tkt.
Step 9: D-Fructose 6-phosphate <=> alpha-D-Glucose 6-phosphate. alpha-D-Glucose 6-phosphate <=> D-Fructose 6-phosphate (R13199, EC 5.3.1.9). Catalysed by glucose-6-phosphate isomerase: pgi (NCTC12167_00226).
Step 10: alpha-D-Glucose 6-phosphate <=> beta-D-Glucose 6-phosphate (R02739, EC 5.3.1.9). Catalysed by glucose-6-phosphate isomerase: pgi.

## Reaction sequence 2 (genes listed for only part of it)
Step 1: D-Ribulose 5-phosphate + Formaldehyde <=> D-arabino-Hex-3-ulose 6-phosphate. Reaction R05338. No gene is listed for this step.
Step 2: D-arabino-Hex-3-ulose 6-phosphate <=> D-Fructose 6-phosphate. Reaction R05339. No gene is listed for this step.
Step 3: D-Fructose 6-phosphate => D-Fructose 1,6-bisphosphate. ATP + D-Fructose 6-phosphate <=> ADP + D-Fructose 1,6-bisphosphate (R00756, EC 2.7.1.11). Catalysed by 6-phosphofructokinase 1: pfkA (NCTC12167_01119).
Step 4: D-Fructose 1,6-bisphosphate <=> D-Glyceraldehyde 3-phosphate. D-Fructose 1,6-bisphosphate <=> Glycerone phosphate + D-Glyceraldehyde 3-phosphate (R01068, EC 4.1.2.13). Catalysed by fructose-bisphosphate aldolase, class II: fbaA (NCTC12167_01836).

## Further reactions
  D-Ribose 5-phosphate <=> 5-Phospho-alpha-D-ribose 1-diphosphate. ATP + D-Ribose 5-phosphate <=> AMP + 5-Phospho-alpha-D-ribose 1-diphosphate (R01049, EC 2.7.6.1). Catalysed by ribose-phosphate pyrophosphokinase: prsA1 (NCTC12167_00044), prsA2 (NCTC12167_01401).
  D-Glyceraldehyde 3-phosphate => 3-Phospho-D-glycerate. D-Glyceraldehyde 3-phosphate + NADP+ + H2O <=> 3-Phospho-D-glycerate + NADPH + H+ (R01058, EC 1.2.1.9). Catalysed by glyceraldehyde-3-phosphate dehydrogenase (NADP+): gapN (NCTC12167_01198).
  alpha-D-Glucose 6-phosphate <=> beta-D-Fructose 6-phosphate (R02740, EC 5.3.1.9). Catalysed by glucose-6-phosphate isomerase: pgi.
  alpha-D-Ribose 1-phosphate <=> D-Ribose 5-phosphate (R01057, EC 5.4.2.2, 5.4.2.7). Catalysed by phosphoglucomutase: manB (NCTC12167_00809); phosphopentomutase: deoB (NCTC12167_01041).
  2-Deoxy-D-ribose 1-phosphate <=> 2-Deoxy-D-ribose 5-phosphate (R02749, EC 5.4.2.7). Catalysed by phosphopentomutase: deoB.
  2-Deoxy-D-ribose 5-phosphate <=> D-Glyceraldehyde 3-phosphate. 2-Deoxy-D-ribose 5-phosphate <=> D-Glyceraldehyde 3-phosphate + Acetaldehyde (R01066, EC 4.1.2.4). Catalysed by deoxyribose-phosphate aldolase: deoC (NCTC12167_00820).

The pathway described above: Pentose phosphate pathway - Streptococcus vestibularis
KEGG pathway svb00030
Class: Metabolism > Carbohydrate metabolism

The pentose phosphate pathway is a process of glucose turnover that produces NADPH as reducing equivalents and pentoses as essential parts of nucleotides. There are two different phases in the pathway. One is irreversible oxidative phase in which glucose-6P is converted to ribulose-5P by oxidative decarboxylation, and NADPH is generated. The other is reversible non-oxidative phase in which phosphorylated sugars are interconverted to generate xylulose-5P, ribulose-5P, and ribose-5P. Phosphoribosyl pyrophosphate (PRPP) formed from ribose-5P is an activated compound used in the biosynthesis of histidine and purine/pyrimidine nucleotides. This pathway map also shows the Entner-Doudoroff pathway where 6-P-gluconate is dehydrated and then cleaved into pyruvate and glyceraldehyde-3P.

## Modules complete in this genome
  PRPP biosynthesis, ribose-5P => PRPP (M00005)
